L-threonine degradation via oxydo-reductase pathway in Dyella marensis

Class: Amino-acid degradation. Proteins placed by automatic annotation (unreviewed entries).

Sub-pathway: glycine from L-threonine
Step 1 of 2: L-threonine 3-dehydrogenase (EC 1.1.1.103). Genes: tdh (SAMN02799615_01764, A0A1I2DRU3)
  L-threonine + NAD(+) = (2S)-2-amino-3-oxobutanoate + NADH + H(+) [RHEA:13161]
Step 2 of 2: glycine C-acetyltransferase (EC 2.3.1.29). Genes: kbl (SAMN02799615_01762, A0A1I2DPP0)
  glycine + acetyl-CoA = (2S)-2-amino-3-oxobutanoate + CoA [RHEA:20736]
